Galactose metabolism in Algibacter aquaticus SK 16
Subsystem of EMBL GEMs Algibacter aquaticus SK 16, a genome-scale metabolic model of Algibacter aquaticus SK 16. It holds 5 reactions and 3 genes.
The model file names no subsystems; reactions are grouped by the subsystem or pathway that their identifiers have in BiGG, VMH, KEGG or MetaCyc, so a group may be only a fragment of its pathway.

1. 6-phospho-beta-galactosidase
   H2O + Lactose-6-phosphate => D-Glucose + D-Galactose 6-phosphate  (cytosol)
   Genes: WP_069829231.1

2. Galactose-6-phosphate isomerase
   D-Galactose 6-phosphate <=> D-Tagatose 6-phosphate  (cytosol)

3. Galactose 1 phosphate uridylyltransferase, EC 2.7.7.64
   Alpha-D-Galactose 1-phosphate + H+ + UTP <=> Diphosphate + UDPgalactose  (cytosol)
   Genes: WP_069829758.1

4. Beta-glucuronidase (tryptophanyl)
   H2O + Tryptophanyl-beta-D-glucuronide => D-Glucuronate + H+ + L-Tryptophan  (cytosol)
   Genes: WP_069831687.1

5. Glucuronosyltransferase (tryptophanyl)
   L-Tryptophan + UDP-D-glucuronate <=> UDP + Tryptophanyl-beta-D-glucuronide  (cytosol)